Organism: Anthoceros agrestis
Source: MapMan bin assignment (PLAZA 5.0)

Genes assigned to this bin (1):
- AagrBONN_evm.TU.Sc2ySwM_368.3402

MapMan bin: Cell cycle organisation > organelle division > plastid division > FtsZ ring placement > assembly factor (MinD)
Identifier: 13.6.1.2.1
Parent bin: Cell cycle organisation > organelle division > plastid division > FtsZ ring placement
